Fatty acid biosynthesis - Liquorilactobacillus nagelii
KEGG pathway lng00061
Organism: Liquorilactobacillus nagelii (Prokaryotes > Bacteria > Bacilli > Liquorilactobacillus)
Projected from a reference pathway through KEGG orthologs, so not all of it need apply to this organism.
Class: Metabolism > Lipid metabolism

## Fatty acid biosynthesis, elongation (module M00083, complete in this genome)
1) Acetyl-[acyl-carrier protein] + Malonyl-[acyl-carrier protein] => Acetoacetyl-[acp]. Acetyl-[acyl-carrier protein] + Malonyl-[acyl-carrier protein] <=> Acetoacetyl-[acp] + CO2 + Acyl-carrier protein (R04355, EC 2.3.1.179). Catalysed by 3-oxoacyl-[acyl-carrier-protein] synthase II: BSQ50_02955.
2) Acetoacetyl-[acp] <=> (3R)-3-Hydroxybutanoyl-[acyl-carrier protein]. (3R)-3-Hydroxybutanoyl-[acyl-carrier protein] + NADP+ <=> Acetoacetyl-[acp] + NADPH + H+ (R04533, EC 1.1.1.100). Catalysed by 3-oxoacyl-[acyl-carrier protein] reductase: BSQ50_00780, BSQ50_02855, BSQ50_02950, BSQ50_09820.
3) (3R)-3-Hydroxybutanoyl-[acyl-carrier protein] <=> But-2-enoyl-[acyl-carrier protein]. (3R)-3-Hydroxybutanoyl-[acyl-carrier protein] <=> But-2-enoyl-[acyl-carrier protein] + H2O (R04428, EC 4.2.1.59). Catalysed by 3-hydroxyacyl-[acyl-carrier-protein] dehydratase: BSQ50_02925, BSQ50_02965.
4) But-2-enoyl-[acyl-carrier protein] <=> Butyryl-[acp]. Butyryl-[acp] + NAD+ <=> But-2-enoyl-[acyl-carrier protein] + NADH + H+ (R04429, EC 1.3.1.9). Catalysed by enoyl-[acyl-carrier protein] reductase I: BSQ50_02985. Alternatively: Butyryl-[acp] + NADP+ <=> But-2-enoyl-[acyl-carrier protein] + NADPH + H+ (R04430, EC 1.3.1.10). Catalysed by enoyl-[acyl-carrier protein] reductase I: BSQ50_02985.
5) Butyryl-[acp] + Malonyl-[acyl-carrier protein] => 3-Oxohexanoyl-[acp]. Butyryl-[acp] + Malonyl-[acyl-carrier protein] <=> 3-Oxohexanoyl-[acp] + CO2 + Acyl-carrier protein (R04952, EC 2.3.1.179). Catalysed by 3-oxoacyl-[acyl-carrier-protein] synthase II: BSQ50_02955.
6) 3-Oxohexanoyl-[acp] <=> (3R)-3-Hydroxyhexanoyl-[acyl-carrier protein]. (3R)-3-Hydroxyhexanoyl-[acyl-carrier protein] + NADP+ <=> 3-Oxohexanoyl-[acp] + NADPH + H+ (R04953, EC 1.1.1.100). Catalysed by 3-oxoacyl-[acyl-carrier protein] reductase: BSQ50_00780, BSQ50_02855, BSQ50_02950, BSQ50_09820.
7) (3R)-3-Hydroxyhexanoyl-[acyl-carrier protein] <=> trans-Hex-2-enoyl-[acp]. (3R)-3-Hydroxyhexanoyl-[acyl-carrier protein] <=> trans-Hex-2-enoyl-[acp] + H2O (R04954, EC 4.2.1.59). Catalysed by 3-hydroxyacyl-[acyl-carrier-protein] dehydratase: BSQ50_02925, BSQ50_02965.
8) trans-Hex-2-enoyl-[acp] <=> Hexanoyl-[acp]. Hexanoyl-[acp] + NAD+ <=> trans-Hex-2-enoyl-[acp] + NADH + H+ (R04955, EC 1.3.1.9). Catalysed by enoyl-[acyl-carrier protein] reductase I: BSQ50_02985. Alternatively: Hexanoyl-[acp] + NADP+ <=> trans-Hex-2-enoyl-[acp] + NADPH + H+ (R04956, EC 1.3.1.10). Catalysed by enoyl-[acyl-carrier protein] reductase I: BSQ50_02985.
9) Hexanoyl-[acp] + Malonyl-[acyl-carrier protein] => 3-Oxooctanoyl-[acp]. Hexanoyl-[acp] + Malonyl-[acyl-carrier protein] <=> 3-Oxooctanoyl-[acp] + CO2 + Acyl-carrier protein (R04957, EC 2.3.1.179). Catalysed by 3-oxoacyl-[acyl-carrier-protein] synthase II: BSQ50_02955.
10) 3-Oxooctanoyl-[acp] <=> (3R)-3-Hydroxyoctanoyl-[acyl-carrier protein]. (3R)-3-Hydroxyoctanoyl-[acyl-carrier protein] + NADP+ <=> 3-Oxooctanoyl-[acp] + NADPH + H+ (R04536, EC 1.1.1.100). Catalysed by 3-oxoacyl-[acyl-carrier protein] reductase: BSQ50_00780, BSQ50_02855, BSQ50_02950, BSQ50_09820.
11) (3R)-3-Hydroxyoctanoyl-[acyl-carrier protein] <=> trans-Oct-2-enoyl-[acp]. (3R)-3-Hydroxyoctanoyl-[acyl-carrier protein] <=> trans-Oct-2-enoyl-[acp] + H2O (R04537, EC 4.2.1.59). Catalysed by 3-hydroxyacyl-[acyl-carrier-protein] dehydratase: BSQ50_02925, BSQ50_02965.
12) trans-Oct-2-enoyl-[acp] <=> Octanoyl-[acp]. Octanoyl-[acp] + NAD+ <=> trans-Oct-2-enoyl-[acp] + NADH + H+ (R04958, EC 1.3.1.9). Catalysed by enoyl-[acyl-carrier protein] reductase I: BSQ50_02985. Alternatively: Octanoyl-[acp] + NADP+ <=> trans-Oct-2-enoyl-[acp] + NADPH + H+ (R04959, EC 1.3.1.10). Catalysed by enoyl-[acyl-carrier protein] reductase I: BSQ50_02985.
13) Octanoyl-[acp] + Malonyl-[acyl-carrier protein] => 3-Oxodecanoyl-[acp]. Octanoyl-[acp] + Malonyl-[acyl-carrier protein] <=> 3-Oxodecanoyl-[acp] + CO2 + Acyl-carrier protein (R04960, EC 2.3.1.179). Catalysed by 3-oxoacyl-[acyl-carrier-protein] synthase II: BSQ50_02955.
14) 3-Oxodecanoyl-[acp] <=> (3R)-3-Hydroxydecanoyl-[acyl-carrier protein]. (3R)-3-Hydroxydecanoyl-[acyl-carrier protein] + NADP+ <=> 3-Oxodecanoyl-[acp] + NADPH (R04534, EC 1.1.1.100). Catalysed by 3-oxoacyl-[acyl-carrier protein] reductase: BSQ50_00780, BSQ50_02855, BSQ50_02950, BSQ50_09820.
15) (3R)-3-Hydroxydecanoyl-[acyl-carrier protein] <=> trans-Dec-2-enoyl-[acp]. (3R)-3-Hydroxydecanoyl-[acyl-carrier protein] <=> trans-Dec-2-enoyl-[acp] + H2O (R04535, EC 4.2.1.59). Catalysed by 3-hydroxyacyl-[acyl-carrier-protein] dehydratase: BSQ50_02925, BSQ50_02965.
16) trans-Dec-2-enoyl-[acp] <=> Decanoyl-[acp]. Decanoyl-[acp] + NAD+ <=> trans-Dec-2-enoyl-[acp] + NADH + H+ (R04961, EC 1.3.1.9). Catalysed by enoyl-[acyl-carrier protein] reductase I: BSQ50_02985. Alternatively: Decanoyl-[acp] + NADP+ <=> trans-Dec-2-enoyl-[acp] + NADPH + H+ (R04962, EC 1.3.1.10). Catalysed by enoyl-[acyl-carrier protein] reductase I: BSQ50_02985.
17) Decanoyl-[acp] + Malonyl-[acyl-carrier protein] => 3-Oxododecanoyl-[acp]. Decanoyl-[acp] + Malonyl-[acyl-carrier protein] <=> 3-Oxododecanoyl-[acp] + CO2 + Acyl-carrier protein (R04963, EC 2.3.1.179). Catalysed by 3-oxoacyl-[acyl-carrier-protein] synthase II: BSQ50_02955.
18) 3-Oxododecanoyl-[acp] <=> (3R)-3-Hydroxydodecanoyl-[acyl-carrier protein]. (3R)-3-Hydroxydodecanoyl-[acyl-carrier protein] + NADP+ <=> 3-Oxododecanoyl-[acp] + NADPH + H+ (R04964, EC 1.1.1.100). Catalysed by 3-oxoacyl-[acyl-carrier protein] reductase: BSQ50_00780, BSQ50_02855, BSQ50_02950, BSQ50_09820.
19) (3R)-3-Hydroxydodecanoyl-[acyl-carrier protein] <=> trans-Dodec-2-enoyl-[acp]. (3R)-3-Hydroxydodecanoyl-[acyl-carrier protein] <=> trans-Dodec-2-enoyl-[acp] + H2O (R04965, EC 4.2.1.59). Catalysed by 3-hydroxyacyl-[acyl-carrier-protein] dehydratase: BSQ50_02925, BSQ50_02965.
20) trans-Dodec-2-enoyl-[acp] <=> Dodecanoyl-[acyl-carrier protein]. Dodecanoyl-[acyl-carrier protein] + NAD+ <=> trans-Dodec-2-enoyl-[acp] + NADH + H+ (R04724, EC 1.3.1.9). Catalysed by enoyl-[acyl-carrier protein] reductase I: BSQ50_02985. Alternatively: Dodecanoyl-[acyl-carrier protein] + NADP+ <=> trans-Dodec-2-enoyl-[acp] + NADPH + H+ (R04725, EC 1.3.1.10). Catalysed by enoyl-[acyl-carrier protein] reductase I: BSQ50_02985.
21) Dodecanoyl-[acyl-carrier protein] + Malonyl-[acyl-carrier protein] => 3-Oxotetradecanoyl-[acp]. Dodecanoyl-[acyl-carrier protein] + Malonyl-[acyl-carrier protein] <=> 3-Oxotetradecanoyl-[acp] + CO2 + Acyl-carrier protein (R04726, EC 2.3.1.179). Catalysed by 3-oxoacyl-[acyl-carrier-protein] synthase II: BSQ50_02955.
22) 3-Oxotetradecanoyl-[acp] <=> (3R)-3-Hydroxytetradecanoyl-[acyl-carrier protein]. (3R)-3-Hydroxytetradecanoyl-[acyl-carrier protein] + NADP+ <=> 3-Oxotetradecanoyl-[acp] + NADPH + H+ (R04566, EC 1.1.1.100). Catalysed by 3-oxoacyl-[acyl-carrier protein] reductase: BSQ50_00780, BSQ50_02855, BSQ50_02950, BSQ50_09820.
23) (3R)-3-Hydroxytetradecanoyl-[acyl-carrier protein] <=> trans-Tetradec-2-enoyl-[acp]. (3R)-3-Hydroxytetradecanoyl-[acyl-carrier protein] <=> trans-Tetradec-2-enoyl-[acp] + H2O (R04568, EC 4.2.1.59). Catalysed by 3-hydroxyacyl-[acyl-carrier-protein] dehydratase: BSQ50_02925, BSQ50_02965.
24) trans-Tetradec-2-enoyl-[acp] <=> Tetradecanoyl-[acp]. Tetradecanoyl-[acp] + NAD+ <=> trans-Tetradec-2-enoyl-[acp] + NADH + H+ (R04966, EC 1.3.1.9). Catalysed by enoyl-[acyl-carrier protein] reductase I: BSQ50_02985. Alternatively: Tetradecanoyl-[acp] + NADP+ <=> trans-Tetradec-2-enoyl-[acp] + NADPH + H+ (R04967, EC 1.3.1.10). Catalysed by enoyl-[acyl-carrier protein] reductase I: BSQ50_02985.
25) Tetradecanoyl-[acp] + Malonyl-[acyl-carrier protein] => 3-Oxohexadecanoyl-[acp]. Tetradecanoyl-[acp] + Malonyl-[acyl-carrier protein] <=> 3-Oxohexadecanoyl-[acp] + CO2 + Acyl-carrier protein (R04968, EC 2.3.1.179). Catalysed by 3-oxoacyl-[acyl-carrier-protein] synthase II: BSQ50_02955.
26) 3-Oxohexadecanoyl-[acp] <=> (3R)-3-Hydroxypalmitoyl-[acyl-carrier protein]. (3R)-3-Hydroxypalmitoyl-[acyl-carrier protein] + NADP+ <=> 3-Oxohexadecanoyl-[acp] + NADPH + H+ (R04543, EC 1.1.1.100). Catalysed by 3-oxoacyl-[acyl-carrier protein] reductase: BSQ50_00780, BSQ50_02855, BSQ50_02950, BSQ50_09820.
27) (3R)-3-Hydroxypalmitoyl-[acyl-carrier protein] <=> trans-Hexadec-2-enoyl-[acp]. (3R)-3-Hydroxypalmitoyl-[acyl-carrier protein] <=> trans-Hexadec-2-enoyl-[acp] + H2O (R04544, EC 4.2.1.59). Catalysed by 3-hydroxyacyl-[acyl-carrier-protein] dehydratase: BSQ50_02925, BSQ50_02965.
28) trans-Hexadec-2-enoyl-[acp] <=> Hexadecanoyl-[acp]. Hexadecanoyl-[acp] + NAD+ <=> trans-Hexadec-2-enoyl-[acp] + NADH + H+ (R04969, EC 1.3.1.9). Catalysed by enoyl-[acyl-carrier protein] reductase I: BSQ50_02985. Alternatively: Hexadecanoyl-[acp] + NADP+ <=> trans-Hexadec-2-enoyl-[acp] + NADPH + H+ (R04970, EC 1.3.1.10). Catalysed by enoyl-[acyl-carrier protein] reductase I: BSQ50_02985.

## Fatty acid biosynthesis, initiation (module M00082, complete in this genome)
1) Acetyl-CoA <=> Malonyl-CoA. ATP + Acetyl-CoA + HCO3- <=> ADP + Orthophosphate + Malonyl-CoA (R00742, EC 6.4.1.2). Catalysed by acetyl-CoA carboxylase, biotin carboxylase subunit: BSQ50_02970, BSQ50_03605; acetyl-CoA carboxylase carboxyl transferase subunit alpha: BSQ50_02980; acetyl-CoA carboxylase carboxyl transferase subunit beta: BSQ50_02975; acetyl-CoA carboxylase biotin carboxyl carrier protein: BSQ50_02960, BSQ50_03600.
2) Malonyl-CoA => Malonyl-[acyl-carrier protein]. Malonyl-CoA + Acyl-carrier protein <=> CoA + Malonyl-[acyl-carrier protein] (R01626, EC 2.3.1.39). Catalysed by [acyl-carrier-protein] S-malonyltransferase: BSQ50_02945.
3) From the substrate of step 1: Acetyl-CoA => Acetyl-[acyl-carrier protein]. Reaction R01624. No gene is listed for this step.
4) Acetyl-[acyl-carrier protein] + Malonyl-[acyl-carrier protein] => Acetoacetyl-[acp]. Reaction R04355 (BSQ50_02955), as in step 1 of module M00083.
  Alternative to steps 3-4: Acetyl-CoA + Malonyl-[acyl-carrier protein] => Acetoacetyl-[acp]. Acetyl-CoA + Malonyl-[acyl-carrier protein] <=> Acetoacetyl-[acp] + CoA + CO2 (R10707, EC 2.3.1.180). Catalysed by 3-oxoacyl-[acyl-carrier-protein] synthase III: BSQ50_02090, BSQ50_02935.

## Further reactions
  Acyl-[acyl-carrier protein] + Malonyl-[acyl-carrier protein] => 3-Oxoacyl-[acyl-carrier protein]. Acyl-[acyl-carrier protein] + Malonyl-[acyl-carrier protein] <=> 3-Oxoacyl-[acyl-carrier protein] + CO2 + Acyl-carrier protein (R02768, EC 2.3.1.179). Catalysed by 3-oxoacyl-[acyl-carrier-protein] synthase II: BSQ50_02955.
  3-Oxoacyl-[acyl-carrier protein] <=> (3R)-3-Hydroxyacyl-[acyl-carrier protein]. (3R)-3-Hydroxyacyl-[acyl-carrier protein] + NADP+ <=> 3-Oxoacyl-[acyl-carrier protein] + NADPH + H+ (R02767, EC 1.1.1.100). Catalysed by 3-oxoacyl-[acyl-carrier protein] reductase: BSQ50_00780, BSQ50_02855, BSQ50_02950, BSQ50_09820.
  (3R)-3-Hydroxyacyl-[acyl-carrier protein] <=> trans-2,3-Dehydroacyl-[acyl-carrier protein]. (3R)-3-Hydroxyacyl-[acyl-carrier protein] <=> trans-2,3-Dehydroacyl-[acyl-carrier protein] + H2O (R10208, EC 4.2.1.59). Catalysed by 3-hydroxyacyl-[acyl-carrier-protein] dehydratase: BSQ50_02925, BSQ50_02965.
  trans-2,3-Dehydroacyl-[acyl-carrier protein] <=> Acyl-[acyl-carrier protein]. Acyl-[acyl-carrier protein] + NAD+ <=> trans-2,3-Dehydroacyl-[acyl-carrier protein] + NADH + H+ (R01403, EC 1.3.1.9). Catalysed by enoyl-[acyl-carrier protein] reductase I: BSQ50_02985.
  trans-2,3-Dehydroacyl-[acyl-carrier protein] <=> Acyl-[acyl-carrier protein]. Acyl-[acyl-carrier protein] + NADP+ <=> trans-2,3-Dehydroacyl-[acyl-carrier protein] + NADPH + H+ (R01404, EC 1.3.1.10). Catalysed by enoyl-[acyl-carrier protein] reductase I: BSQ50_02985.
  Hexadecanoyl-[acp] + Malonyl-[acyl-carrier protein] => 3-Oxostearoyl-[acp]. Hexadecanoyl-[acp] + Malonyl-[acyl-carrier protein] <=> 3-Oxostearoyl-[acp] + Acyl-carrier protein + CO2 (R07762, EC 2.3.1.179). Catalysed by 3-oxoacyl-[acyl-carrier-protein] synthase II: BSQ50_02955.
  3-Oxostearoyl-[acp] <=> (3R)-3-Hydroxyoctadecanoyl-[acyl-carrier protein]. 3-Oxostearoyl-[acp] + NADPH + H+ <=> (3R)-3-Hydroxyoctadecanoyl-[acyl-carrier protein] + NADP+ (R07763, EC 1.1.1.100). Catalysed by 3-oxoacyl-[acyl-carrier protein] reductase: BSQ50_00780, BSQ50_02855, BSQ50_02950, BSQ50_09820.
  (3R)-3-Hydroxyoctadecanoyl-[acyl-carrier protein] <=> (2E)-Octadecenoyl-[acp]. (3R)-3-Hydroxyoctadecanoyl-[acyl-carrier protein] <=> (2E)-Octadecenoyl-[acp] + H2O (R07764, EC 2.3.1.-, 4.2.1.-). Catalysed by 3-hydroxyacyl-[acyl-carrier-protein] dehydratase: BSQ50_02925, BSQ50_02965.
  (2E)-Octadecenoyl-[acp] <=> Octadecanoyl-[acyl-carrier protein]. (2E)-Octadecenoyl-[acp] + NADH + H+ <=> Octadecanoyl-[acyl-carrier protein] + NAD+ (R07765, EC 1.3.1.9). Catalysed by enoyl-[acyl-carrier protein] reductase I: BSQ50_02985.

## Other genes on the map
  BSQ50_02940: acyl carrier protein [K02078]
  BSQ50_07210: acyl carrier protein [K02078]

## Modules complete in this genome
  Fatty acid biosynthesis, initiation (M00082)
  Fatty acid biosynthesis, elongation (M00083)
